# Glycine, serine and threonine metabolism - Microbacterium wangchenii
KEGG pathway mwa00260
Organism: Microbacterium wangchenii (Prokaryotes > Bacteria > Actinomycetota > Microbacterium)
Derived from the reference map by orthology, which does not show that the pathway is active here.
Class: Metabolism > Amino acid metabolism

Threonine biosynthesis, aspartate => homoserine => threonine (module M00018, complete in this genome)
1. L-Aspartate => 4-Phospho-L-aspartate. ATP + L-Aspartate <=> ADP + 4-Phospho-L-aspartate (R00480, EC 2.7.2.4). Catalysed by aspartate kinase: E4K62_13545.
2. 4-Phospho-L-aspartate => L-Aspartate 4-semialdehyde. L-Aspartate 4-semialdehyde + Orthophosphate + NADP+ <=> 4-Phospho-L-aspartate + NADPH + H+ (R02291, EC 1.2.1.11). Catalysed by aspartate-semialdehyde dehydrogenase: E4K62_13540.
3. L-Aspartate 4-semialdehyde <=> L-Homoserine. L-Homoserine + NAD+ <=> L-Aspartate 4-semialdehyde + NADH + H+ (R01773, EC 1.1.1.3). Catalysed by homoserine dehydrogenase: E4K62_05635. Alternatively: L-Homoserine + NADP+ <=> L-Aspartate 4-semialdehyde + NADPH + H+ (R01775, EC 1.1.1.3). Catalysed by homoserine dehydrogenase: E4K62_05635.
4. L-Homoserine => O-Phospho-L-homoserine. ATP + L-Homoserine <=> ADP + O-Phospho-L-homoserine (R01771, EC 2.7.1.39). Catalysed by homoserine kinase: E4K62_05645.
5. O-Phospho-L-homoserine => L-Threonine. O-Phospho-L-homoserine + H2O <=> L-Threonine + Orthophosphate (R01466, EC 4.2.3.1). Catalysed by threonine synthase: E4K62_05640.

Serine biosynthesis, glycerate-3P => serine (module M00020, complete in this genome)
1. 3-Phospho-D-glycerate <=> 3-Phosphonooxypyruvate. 3-Phospho-D-glycerate + NAD+ <=> 3-Phosphonooxypyruvate + NADH + H+ (R01513, EC 1.1.1.95). Catalysed by D-3-phosphoglycerate dehydrogenase / 2-oxoglutarate reductase: E4K62_09250, E4K62_10530.
2. 3-Phosphonooxypyruvate <=> O-Phospho-L-serine. O-Phospho-L-serine + 2-Oxoglutarate <=> 3-Phosphonooxypyruvate + L-Glutamate (R04173, EC 2.6.1.52). Catalysed by phosphoserine aminotransferase: E4K62_12995.
3. O-Phospho-L-serine => L-Serine. O-Phospho-L-serine + H2O <=> L-Serine + Orthophosphate (R00582, EC 3.1.3.3). Catalysed by phosphoserine phosphatase: serB (E4K62_07905).

Glycine cleavage system (module M00621, complete in this genome)
1. Glycine + Lipoylprotein <=> [Protein]-S8-aminomethyldihydrolipoyllysine + CO2 (R03425, EC 1.4.4.2). Catalysed by glycine cleavage system P protein (glycine dehydrogenase): gcvP (E4K62_11620).
2. [Protein]-S8-aminomethyldihydrolipoyllysine + Tetrahydrofolate <=> Dihydrolipoylprotein + 5,10-Methylenetetrahydrofolate + Ammonia (R04125, EC 2.1.2.10). Catalysed by glycine cleavage system T protein (aminomethyltransferase): E4K62_11630.
3. Dihydrolipoylprotein => Lipoylprotein. Dihydrolipoylprotein + NAD+ <=> Lipoylprotein + NADH + H+ (R03815, EC 1.8.1.4). Catalysed by dihydrolipoyl dehydrogenase: lpdA (E4K62_06890), lpdA (E4K62_09060).
4. From the substrate of step 2: Glycine + Tetrahydrofolate => Ammonia + 5,10-Methylenetetrahydrofolate. Glycine + Tetrahydrofolate + NAD+ <=> 5,10-Methylenetetrahydrofolate + Ammonia + CO2 + NADH + H+ (R01221, EC 1.4.1.27). Catalysed by glycine cleavage system P protein (glycine dehydrogenase): gcvP; dihydrolipoyl dehydrogenase: lpdA; glycine cleavage system T protein (aminomethyltransferase): E4K62_11630; glycine cleavage system H protein: gcvH (E4K62_11625).

Further reactions
* Glycine <=> L-Serine. 5,10-Methylenetetrahydrofolate + Glycine + H2O <=> Tetrahydrofolate + L-Serine (R00945, EC 2.1.2.1). Catalysed by glycine hydroxymethyltransferase: E4K62_04245.
* L-Serine => Pyruvate. L-Serine <=> Pyruvate + Ammonia (R00220, EC 4.3.1.19). Catalysed by threonine dehydratase: E4K62_12020.
* L-Serine + L-Homocysteine => L-Cystathionine. L-Serine + L-Homocysteine <=> L-Cystathionine + H2O (R01290, EC 4.2.1.22). Catalysed by cystathionine beta-synthase: E4K62_14390.
* L-Threonine <=> Glycine. L-Threonine <=> Glycine + Acetaldehyde (R00751, EC 4.1.2.48). Catalysed by threonine aldolase: E4K62_02460.
* Glycine <=> L-Allothreonine. L-Allothreonine <=> Glycine + Acetaldehyde (R06171, EC 4.1.2.48). Catalysed by threonine aldolase: E4K62_02460.
* L-Threonine => 2-Oxobutanoate. L-Threonine <=> 2-Oxobutanoate + Ammonia (R00996, EC 4.3.1.19). Catalysed by threonine dehydratase: E4K62_12020.
* L-Serine => L-Cysteine. L-Serine + Hydrogen sulfide <=> L-Cysteine + H2O (R00891, EC 4.2.1.22). Catalysed by cystathionine beta-synthase: E4K62_14390.
* L-Serine => L-Tryptophan. L-Serine + Indoleglycerol phosphate <=> L-Tryptophan + D-Glyceraldehyde 3-phosphate + H2O (R02722, EC 4.2.1.20). Catalysed by tryptophan synthase alpha chain: E4K62_00185, E4K62_08515; tryptophan synthase beta chain: trpB (E4K62_08520).
* D-Glycerate => 2-Phospho-D-glycerate. D-Glycerate + ATP <=> 2-Phospho-D-glycerate + ADP (R08572, EC 2.7.1.165). Catalysed by glycerate 2-kinase: E4K62_16330.
* 2-Phospho-D-glycerate <=> 3-Phospho-D-glycerate (R01518, EC 5.4.2.11). Catalysed by 2,3-bisphosphoglycerate-dependent phosphoglycerate mutase: E4K62_13265; 2,3-bisphosphoglycerate-dependent phosphoglycerate mutase: E4K62_07445.

Modules complete in this genome
* Serine biosynthesis, glycerate-3P => serine (M00020)
* Threonine biosynthesis, aspartate => homoserine => threonine (M00018)
* Glycine cleavage system (M00621)
